External stimuli response > pathogen > effector-triggered immunity (ETI) network > RIN4-RPM1 immune signalling > RIN4-regulatory factor (GCN4)
Lotus japonicus, MapMan bin assignment (PLAZA 5.0)

Identifier: 26.9.2.2.4
Parent bin: External stimuli response > pathogen > effector-triggered immunity (ETI) network > RIN4-RPM1 immune signalling

Genes assigned to this bin (4):
- Lj3g0001657
- Lj3g0001760
- Lj6g0016763
- LjContig00201_ERROPOS200000g0027847
